A KEGG organism pathway
Organism: Cervus canadensis (wapiti) (Eukaryotes > Animals > Mammals > Artiodactyla)
Projected from a reference pathway through KEGG orthologs, so not all of it need apply to this organism.

## Interactions and regulation (reference wiring, genes placed by orthology)
  CSF1 activates CSF1R.
  CSF1R indirectly activates GRB2 and PIK3R3 group (PIK3R3, PIK3R2, PIK3R1, PIK3CA, PIK3CD, 122445271 [PIK3CA_B_D]).
  GRB2 indirectly activates MAPK3/MAPK1/122447261 [ERK].
  PIK3R3 group indirectly activates AKT2/AKT3/AKT1.
  IFNG activates IFNGR1/IFNGR2.
  IFNGR1/IFNGR2 indirectly activates STAT1.
  STAT1 indirectly inhibits TRAF6/TRAF2.
  TRAF6/TRAF2 activates the complex of MAP3K7 + TAB1/TAB2.
  TRAF6/TRAF2 binds LCK/FYN and GAB2.
  TRAF6/TRAF2 indirectly activates RAC1/122448567 [RAC1] and MAP3K14.
  LCK/FYN indirectly activates PIK3R3 group.
  MAP3K14 activates CHUK by phosphorylation.
  CHUK activates RELB/NFKB2 by phosphorylation.
  RELB/NFKB2 induces expression of NFATC1 and 122453394 [IFNB] group (122453394 [IFNB], 122453395 [IFNB], 122453396 [IFNB], 122453397 [IFNB], 122453398 [IFNB], 122453400 [IFNB]).
  GAB2 binds PLCG2.
  RAC1/122448567 [RAC1] activates NOX1 group (NOX1, NCF2, NCF1, NCF4, 122420817 [CYBA]).
  IL1A/IL1B activates IL1R1.
  IL1R1 indirectly activates TRAF6/TRAF2.
  CYLD inhibits TRAF6/TRAF2.
  CYLD binds SQSTM1.
  SQSTM1 binds TRAF6/TRAF2.
  TNF activates TNFRSF1A.
  TNFRSF1A activates TRAF6/TRAF2.
  TGFB1/TGFB2 activates TGFBR1/TGFBR2.
  TNFRSF11B inhibits TNFSF11.
  TNFSF11 activates TNFRSF11A.
  TNFRSF11A activates TRAF6/TRAF2.
  TNFRSF11A indirectly activates BTK/TEC.
  TNFRSF11A indirectly activates FCGR1A group (FCGR1A, FCGR2B, 122430223 [FCGR2A], 122430259 [FCGR3]) and TYROBP by phosphorylation.
  BTK/TEC activates PLCG2 by phosphorylation.
  BTK/TEC binds BLNK/LCP2.
  BLNK/LCP2 binds PLCG2.
  FHL2 inhibits TRAF6/TRAF2.
  MAP3K7 indirectly activates MAP2K1, MAP2K6 and MAP2K7 by phosphorylation.
  MAP3K7 activates IKBKB by phosphorylation.
  IKBKB phosphorylates NFKBIA.
  NFKBIA dissociates from NFKB1/RELA.
  NFKB1/RELA induces expression of NFATC1 and 122453394 [IFNB] group.
  MAP2K6 activates MAPK12 group (MAPK12, MAPK11, MAPK14, MAPK13) by phosphorylation.
  MAPK12 group activates FOS group (FOS, FOSL1, FOSL2, FOSB, JUN, JUND, JUNB) by phosphorylation.
  FOS group induces expression of NFATC1, 122453394 [IFNB] group, CTSK, ACP5, CALCR and ITGB3.
  MAP2K7 activates MAPK10/MAPK9/MAPK8 by phosphorylation.
  MAPK10/MAPK9/MAPK8 activates FOS group by phosphorylation.
  The complex of OSCAR group (OSCAR, LILRA5, 122421171 [LILR], 122421172 [LILR], 122421175 [LILR], 122421184 [LILR], 122421185 [LILR], 122421222 [LILR], 122421229 [LILR], 122421511 [LILR]) + FCGR1A group binds SYK.
  SYK activates BLNK/LCP2 by phosphorylation.
  The complex of TREM2 group (TREM2, SIRPA, 122448418 [SIRPA_B1_G], 122448423 [SIRPA_B1_G]) + TYROBP binds SYK.
  Hydrogen peroxide indirectly activates MAPK12 group and MAPK10/MAPK9/MAPK8.
  PPP3CA group (PPP3CA, PPP3CC, PPP3CB, PPP3R2, PPP3R1) activates NFATC1 by dephosphorylation.
  NFATC1 induces expression of CTSK, ACP5, CALCR and ITGB3.
  122453394 [IFNB] group activates IFNAR1/IFNAR2.
  IFNAR1/IFNAR2 binds JAK1/TYK2.
  JAK1/TYK2 activates STAT1/STAT2 by phosphorylation.
  STAT1/STAT2 binds IRF9.
  IRF9 indirectly inhibits FOS.
  SOCS1/SOCS3 binds JAK1/TYK2.
  CAMK4 activates CREB1 by phosphorylation.
  CREB1 induces expression of CTSK, ACP5, CALCR, ITGB3 and FOS.
  PPARG induces expression of FOS.

## Genes
  PIK3CA (122444906): phosphatidylinositol 4,5-bisphosphate 3-kinase catalytic subunit alpha isoform [K00922; EC 2.7.1.153]
  122445271: phosphatidylinositol 4 [K00922; EC 2.7.1.153]
  PIK3CD (122451688): phosphatidylinositol 4,5-bisphosphate 3-kinase catalytic subunit delta isoform isoform X1 [K00922; EC 2.7.1.153]
  CTSK (122434369): cathepsin K [K01371; EC 3.4.22.38]
  NFKB1 (122422050): nuclear factor NF-kappa-B p105 subunit isoform X1 [K02580]
  PIK3R3 (122437038): phosphatidylinositol 3-kinase regulatory subunit gamma isoform X1 [K02649]
  PIK3R2 (122440740): LOW QUALITY PROTEIN: phosphatidylinositol 3-kinase regulatory subunit beta [K02649]
  PIK3R1 (122454626): phosphatidylinositol 3-kinase regulatory subunit alpha isoform X1 [K02649]
  TNF (122430072): tumor necrosis factor [K03156]
  TNFRSF1A (122423229): tumor necrosis factor receptor superfamily member 1A isoform X1 [K03158]
  TRAF2 (122442423): TNF receptor-associated factor 2 [K03173; EC 2.3.2.27]
  TRAF6 (122449806): TNF receptor-associated factor 6 [K03175; EC 2.3.2.27]
  PPP3CA (122422203): serine/threonine-protein phosphatase 2B catalytic subunit alpha isoform isoform X1 [K04348; EC 3.1.3.16]
  PPP3CC (122431708): serine/threonine-protein phosphatase 2B catalytic subunit gamma isoform isoform X1 [K04348; EC 3.1.3.16]
  PPP3CB (122446399): serine/threonine-protein phosphatase 2B catalytic subunit beta isoform isoform X1 [K04348; EC 3.1.3.16]
  GRB2 (122436698): growth factor receptor-bound protein 2 [K04364]
  MAP2K1 (122443062): dual specificity mitogen-activated protein kinase kinase 1 isoform X1 [K04368; EC 2.7.12.2]
  MAPK3 (122433033): mitogen-activated protein kinase 3 [K04371; EC 2.7.11.24]
  122447261: mitogen-activated protein kinase 1-like [K04371; EC 2.7.11.24]
  MAPK1 (122455309): mitogen-activated protein kinase 1 [K04371; EC 2.7.11.24]
  FOS (122443873): proto-oncogene C-Fos [K04379]
  IL1A (122442617): interleukin-1 alpha [K04383]
  IL1R1 (122441438): interleukin-1 receptor type 1 isoform X1 [K04386]
  TGFBR2 (122424266): TGF-beta receptor type-2 [K04388; EC 2.7.11.30]
  RAC1 (122433321): ras-related C3 botulinum toxin substrate 1 isoform X1 [K04392]
  122448567: ras-related C3 botulinum toxin substrate 1-like [K04392]
  TAB1 (122423255): TGF-beta-activated kinase 1 and MAP3K7-binding protein 1 isoform X1 [K04403]
  TAB2 (122433842): TGF-beta-activated kinase 1 and MAP3K7-binding protein 2 isoform X1 [K04404]
  MAP3K7 (122422588): mitogen-activated protein kinase kinase kinase 7 isoform X1 [K04427; EC 2.7.11.25]
  MAP2K7 (122440347): dual specificity mitogen-activated protein kinase kinase 7 isoform X1 [K04431; EC 2.7.12.2]
  MAP2K6 (122429019): dual specificity mitogen-activated protein kinase kinase 6 isoform X1 [K04433; EC 2.7.12.2]
  MAPK10 (122428339): mitogen-activated protein kinase 10 isoform X1 [K04440; EC 2.7.11.24]
  MAPK9 (122440572): mitogen-activated protein kinase 9 isoform X1 [K04440; EC 2.7.11.24]
  MAPK8 (122446321): mitogen-activated protein kinase 8 isoform X1 [K04440; EC 2.7.11.24]
  MAPK12 (122423529): mitogen-activated protein kinase 12 [K04441; EC 2.7.11.24]
  MAPK11 (122423531): mitogen-activated protein kinase 11 [K04441; EC 2.7.11.24]
  MAPK14 (122429123): mitogen-activated protein kinase 14 isoform X1 [K04441; EC 2.7.11.24]
  MAPK13 (122429963): mitogen-activated protein kinase 13 [K04441; EC 2.7.11.24]
  NFATC1 (122425388): nuclear factor of activated T-cells, cytoplasmic 1 isoform X1 [K04446]
  JUN (122436906): transcription factor AP-1 [K04448]
  JUND (122440745): transcription factor jun-D [K04449]
  AKT2 (122420500): RAC-beta serine/threonine-protein kinase [K04456; EC 2.7.11.1]
  AKT3 (122452448): RAC-gamma serine/threonine-protein kinase isoform X1 [K04456; EC 2.7.11.1]
  AKT1 (122455107): RAC-alpha serine/threonine-protein kinase [K04456; EC 2.7.11.1]
  MAP3K14 (122440265): mitogen-activated protein kinase kinase kinase 14 [K04466; EC 2.7.11.25]
  CHUK (122446045): inhibitor of nuclear factor kappa-B kinase subunit alpha isoform X1 [K04467; EC 2.7.11.10]
  NFKB2 (122445978): nuclear factor NF-kappa-B p100 subunit isoform X1 [K04469]
  FOSL1 (122431217): fos-related antigen 1 [K04502]
  IL1B (122441784): interleukin-1 beta [K04519]
  CALCR (122438097): calcitonin receptor [K04576]
  TGFBR1 (122453210): TGF-beta receptor type-1 isoform X1 [K04674; EC 2.7.11.30]
  IFNG (122427438): interferon gamma [K04687]
  IRF9 (122443169): interferon regulatory factor 9 [K04693]
  SOCS1 (122433390): suppressor of cytokine signaling 1 [K04694]
  SOCS3 (122437683): suppressor of cytokine signaling 3 [K04696]
  NFKBIA (122455294): NF-kappa-B inhibitor alpha [K04734]
  RELA (122430633): transcription factor p65 isoform X1 [K04735]
  ITPR1 (122424343): inositol 1,4,5-trisphosphate receptor type 1 isoform X1 [K04958]
  ITPR2 (122423671): inositol 1,4,5-trisphosphate receptor type 2 isoform X1 [K04959]
  ITPR3 (122430147): inositol 1,4,5-trisphosphate receptor type 3 [K04960]
  CSF1R (122439712): macrophage colony-stimulating factor 1 receptor isoform X1 [K05090; EC 2.7.10.1]
  IFNAR1 (122428739): interferon alpha/beta receptor 1 isoform X1 [K05130]
  IFNAR2 (122428743): interferon alpha/beta receptor 2 isoform X1 [K05131]
  IFNGR1 (122433969): interferon gamma receptor 1 isoform X1 [K05132]
  IFNGR2 (122428752): interferon gamma receptor 2 isoform X1 [K05133]
  TNFRSF11A (122425568): tumor necrosis factor receptor superfamily member 11A isoform X1 [K05147]
  TNFRSF11B (122450870): tumor necrosis factor receptor superfamily member 11B [K05148]
  122453394: interferon beta-2-like [K05415]
  122453395: interferon beta-2-like [K05415]
  122453396: interferon beta-2-like [K05415]
  122453397: interferon beta-2-like [K05415]
  122453398: interferon beta-2 [K05415]
  122453400: interferon beta-2-like [K05415]
  CSF1 (122436569): macrophage colony-stimulating factor 1 isoform X1 [K05453]
  TNFSF11 (122447465): tumor necrosis factor ligand superfamily member 11 [K05473]
  FYN (122422629): tyrosine-protein kinase Fyn isoform X1 [K05703; EC 2.7.10.2]
  ATP2A2 (122423683): sarcoplasmic/endoplasmic reticulum calcium ATPase 2 isoform X1 [K05853; EC 7.2.2.10]
  ATP2A1 (122433616): sarcoplasmic/endoplasmic reticulum calcium ATPase 1 [K05853; EC 7.2.2.10]
  ATP2A3 (122447200): sarcoplasmic/endoplasmic reticulum calcium ATPase 3 isoform X1 [K05853; EC 7.2.2.10]
  SYK (122431765): tyrosine-protein kinase SYK isoform X1 [K05855; EC 2.7.10.2]
  LCK (122426634): tyrosine-protein kinase Lck [K05856; EC 2.7.10.2]
  PLCG2 (122420118): 1-phosphatidylinositol 4,5-bisphosphate phosphodiesterase gamma-2 isoform X1 [K05859; EC 3.1.4.11]
  CAMK4 (122439461): calcium/calmodulin-dependent protein kinase type IV [K05869; EC 2.7.11.17]
  CREB1 (122426833): cyclic AMP-responsive element-binding protein 1 isoform X1 [K05870]
  PPP3R2 (122431959): calcineurin subunit B type 2 [K06268]
  PPP3R1 (122441856): calcineurin subunit B type 1 [K06268]
  122430259: low affinity immunoglobulin gamma Fc region receptor III-like isoform X1 [K06463]
  122430223: low affinity immunoglobulin gamma Fc region receptor II-like isoform X1 [K06472]
  ITGB3 (122439965): integrin beta-3 [K06493]
  FCGR1A (122433929): LOW QUALITY PROTEIN: high affinity immunoglobulin gamma Fc receptor I [K06498]
  122421171: leukocyte immunoglobulin-like receptor subfamily B member 3 isoform X1 [K06512]
  122421172: leukocyte immunoglobulin-like receptor subfamily B member 3 isoform X1 [K06512]
  122421175: leukocyte immunoglobulin-like receptor subfamily A member 6 isoform X1 [K06512]
  LILRA5 (122421183): LOW QUALITY PROTEIN: leukocyte immunoglobulin-like receptor subfamily A member 5 [K06512]
  122421184: leukocyte immunoglobulin-like receptor subfamily A member 6 [K06512]
  122421185: leukocyte immunoglobulin-like receptor subfamily B member 4 [K06512]
  122421222: leukocyte immunoglobulin-like receptor subfamily A member 6 [K06512]
  122421229: uncharacterized protein LOC122421229 [K06512]
  122421511: leukocyte immunoglobulin-like receptor subfamily A member 6 isoform X1 [K06512]
  122448418: tyrosine-protein phosphatase non-receptor type substrate 1-like isoform X1 [K06551]
  SIRPA (122448419): tyrosine-protein phosphatase non-receptor type substrate 1 isoform X1 [K06551]
  122448423: tyrosine-protein phosphatase non-receptor type substrate 1-like [K06551]
  IKBKB (122432633): inhibitor of nuclear factor kappa-B kinase subunit beta isoform X1 [K07209; EC 2.7.11.10]
  IKBKG (122434540): NF-kappa-B essential modulator isoform X1 [K07210]
  LCP2 (122454326): lymphocyte cytosolic protein 2 isoform X1 [K07361]
  TEC (122428307): tyrosine-protein kinase Tec isoform X1 [K07364; EC 2.7.10.2]
  BTK (122434992): tyrosine-protein kinase BTK [K07370; EC 2.7.10.2]
  BLNK (122446504): B-cell linker protein isoform X1 [K07371]
  TYROBP (122421467): TYRO protein tyrosine kinase binding protein [K07992]
  NOX1 (122435041): NADPH oxidase 1 [K08008]
  122420817: cytochrome b-245, alpha polypeptide [K08009]
  NCF2 (122452111): neutrophil cytosol factor 2 [K08010]
  NCF1 (122432985): neutrophil cytosol factor 1 isoform X1 [K08011]
  NCF4 (122423869): neutrophil cytosol factor 4 [K08012]
  GAB2 (122431355): GRB2-associated-binding protein 2 isoform X1 [K08091]
  PPARG (122424564): peroxisome proliferator-activated receptor gamma isoform X1 [K08530]
  CYLD (122420341): ubiquitin carboxyl-terminal hydrolase CYLD isoform X1 [K08601; EC 3.4.19.12]
  JUNB (122440501): transcription factor jun-B [K09028]
  FOSB (122421040): protein FosB [K09029]
  FOSL2 (122441917): fos-like antigen 2 [K09030]
  RELB (122421252): transcription factor RelB [K09253]
  SPI1 (122449472): transcription factor PU.1 [K09438]
  MITF (122424263): microphthalmia-associated transcription factor [K09455]
  JAK1 (122436869): tyrosine-protein kinase JAK1 [K11217; EC 2.7.10.2]
  TYK2 (122440425): non-receptor tyrosine-protein kinase TYK2 isoform X1 [K11219; EC 2.7.10.2]
  STAT1 (122426277): signal transducer and activator of transcription 1-alpha/beta [K11220]
  STAT2 (122427313): signal transducer and activator of transcription 2 [K11221]
  FCGR2B (122430161): low affinity immunoglobulin gamma Fc region receptor II-b isoform X1 [K12560]
  TGFB1 (122420314): transforming growth factor beta-1 proprotein [K13375]
  TGFB2 (122452400): transforming growth factor beta-2 proprotein isoform X1 [K13376]
  OSCAR (122421162): osteoclast-associated immunoglobulin-like receptor [K14377]
  TREM2 (122429925): triggering receptor expressed on myeloid cells 2 [K14378]
  ACP5 (122440375): tartrate-resistant acid phosphatase type 5 [K14379; EC 3.1.3.2]
  FHL2 (122441456): four and a half LIM domains protein 2 [K14380]
  SQSTM1 (122440582): sequestosome-1 isoform X1 [K14381]
  NFATC2 (122448615): nuclear factor of activated T-cells, cytoplasmic 2 isoform X1 [K17332]
  TMEM64 (122451121): transmembrane protein 64 [K26770]

Name of this pathway: Osteoclast differentiation - Cervus canadensis (wapiti)
KEGG pathway ccad04380
Class: Organismal Systems > Development and regeneration
